Cell cycle
Mus musculus pathway, WikiPathways WP179
This pathway was inferred from Homo sapiens pathway WP179.gpml (WP179_r140412) with a 98.0% conversion rate.
Classified as: cell cycle pathway, mitotic

The cell cycle is the series of events that takes place in a cell leading to its division and duplication (replication). Regulation of the cell cycle involves processes crucial to the survival of a cell, including the detection and repair of genetic damage as well as the prevention of uncontrolled cell division. Two key classes of regulatory molecules, cyclins and cyclin-dependent kinases (CDKs), determine a cell's progress through the cell cycle.

Sources: Cell cycle, KEGG. Protein phosphorylation sites were added based on information from PhosphoSitePlus (R), www.phosphosite.org.

Proteins on this pathway have targeted assays available via the CPTAC Assay Portal.

Steps of the pathway:
- DNA damage checkpoint leads to Prkdc (dashed line)
- DNA damage checkpoint leads to Atr (dashed line)
- Prkdc leads to Trp53 {P at Ser20, P at Ser15, P at Ser378}
- Trp53 {P at Ser20, P at Ser15, P at Ser378} leads to [Apoptosis] (dashed line)
- Trp53 {P at Ser20, P at Ser15, P at Ser378} leads to Gadd45a
- Trp53 {P at Ser20, P at Ser15, P at Ser378} leads to Sfn
- Trp53 {P at Ser20, P at Ser15, P at Ser378} leads to Cdkn1a
- Gadd45a leads to (Gadd45b, Gadd45g)
- (Gadd45b, Gadd45g) leads to Pcna
- (Gadd45b, Gadd45g) inhibits Ccnb3:Ccnb2:Ccnb1:Cdk1 complex
- Pcna inhibits Cdk6:Ccnd2 {P at Thr280}:Cdk4:Ccnd3 {P at Thr283}:Ccnd1 {P at Thr286} complex
- Cdk6:Ccnd2 {P at Thr280}:Cdk4:Ccnd3 {P at Thr283}:Ccnd1 {P at Thr286} complex inhibits (Rbl2 {P at Ser672, P at Thr401, P at Ser1035}, Rbl1 {P at Ser640, P at Ser964, P at Ser975, P at Thr369})
- Cdk6:Ccnd2 {P at Thr280}:Cdk4:Ccnd3 {P at Thr283}:Ccnd1 {P at Thr286} complex inhibits Rb1 {P at Ser249}
- (Rbl2 {P at Ser672, P at Thr401, P at Ser1035}, Rbl1 {P at Ser640, P at Ser964, P at Ser975, P at Thr369}) -- (E2f4, E2f5, Tfdp1, Tfdp2)
- (E2f4, E2f5, Tfdp1, Tfdp2) inhibits S-phase proteins, Cyclin E
- Rb1 {P at Ser249} -- Abl1
- Rb1 {P at Ser249} binds (E2f1, E2f2, Tfdp1, E2f3, Tfdp2)
- (E2f1, E2f2, Tfdp1, E2f3, Tfdp2) leads to S-phase proteins, Cyclin E (dashed line)
- Sfn inhibits Ccnb3:Ccnb2:Ccnb1:Cdk1 complex
- Ttk leads to Mad1l1 {P}
- Mad1l1 {P} leads to (Mad2l2, Mad1l1, Bub3)
- (Mad2l2, Mad1l1, Bub3) inhibits Cdc20:Anapc10:Anapc13:Anapc2:Anapc4:Anapc5:Anapc7:Anapc11:Anapc1:Cdc23:Cdc16:Cdc27 complex
- Cdc20:Anapc10:Anapc13:Anapc2:Anapc4:Anapc5:Anapc7:Anapc11:Anapc1:Cdc23:Cdc16:Cdc27 complex leads to Pttg1
- Cdc20:Anapc10:Anapc13:Anapc2:Anapc4:Anapc5:Anapc7:Anapc11:Anapc1:Cdc23:Cdc16:Cdc27 complex leads to Fzr1 {P}:Cdc20:Anapc10:Anapc13:Anapc2:Anapc4:Anapc5:Anapc7:Anapc11:Anapc1:Cdc23:Cdc16:Cdc27 complex (with [Ubiquitin-mediated proteolysis]; dashed line)
- Pttg1 inhibits Espl1
- Espl1 inhibits Smc3:Smc1b:Smc1a:Stag1:Stag2:Rad21 complex
- (Tgfb1, Tgfb2, Tgfb3) leads to (Smad4, Smad3 {P at Thr179}, Smad2 {P at Thr220}) (dashed line)
- (Smad4, Smad3 {P at Thr179}, Smad2 {P at Thr220}) leads to Myc
- (Smad4, Smad3 {P at Thr179}, Smad2 {P at Thr220}) leads to Cdkn1a
- Myc inhibits Zbtb17
- Zbtb17 leads to Cdkn2b
- CDKN2A inhibits Mdm2
- Mdm2 inhibits Rb1
- Mdm2 inhibits Trp53 {P at Ser20, P at Ser15, P at Ser378}
- (Rbl1, E2f4, E2f5, Tfdp1, Tfdp2) inhibits Myc
- Ep300 leads to Trp53 {P at Ser20, P at Ser15, P at Ser378}
- Growth factor leads to [MAPK signaling pathway] (dashed line)
- [MAPK signaling pathway] leads to Cdk6:Ccnd2 {P at Thr280}:Cdk4:Ccnd3 {P at Thr283}:Ccnd1 {P at Thr286} complex (dashed line)
- Growth factor withdrawal leads to Gsk3b (dashed line)
- Gsk3b inhibits Cdk6:Ccnd2 {P at Thr280}:Cdk4:Ccnd3 {P at Thr283}:Ccnd1 {P at Thr286} complex
- (Atm, Atr) leads to Trp53 {P at Ser20, P at Ser15, P at Ser378} (PMID 9733515)
- (Skp1, Skp2, Cul1, Rbx1) inhibits Cdkn1b {P at Thr187}
- (Skp1, Skp2, Cul1, Rbx1) inhibits Cdkn1a
- Atm leads to Chek1 {P at Ser317, P at Ser345}
- Bub3 -- Bub1
- Smad4 leads to Cdkn2b
- (Chek2 {P at Ser35, P at Thr68, P at Ser33}, Chek1 {P at Ser317, P at Ser345}) leads to Trp53 {P at Ser20, P at Ser15, P at Ser378}
- (Chek2 {P at Ser35, P at Thr68, P at Ser33}, Chek1 {P at Ser317, P at Ser345}) inhibits Cdc25a {P at Thr507}
- (Chek2 {P at Ser35, P at Thr68, P at Ser33}, Chek1 {P at Ser317, P at Ser345}) inhibits Cdc25b {P at Ser230}
- Cdc25a {P at Thr507} leads to Cdk6:Ccnd2 {P at Thr280}:Cdk4:Ccnd3 {P at Thr283}:Ccnd1 {P at Thr286} complex
- Cdc25a {P at Thr507} leads to Ccna2:Cdk1 {P at Thr161, P at Tyr15}:Ccna1 complex
- Cdc25a {P at Thr507} leads to Cdk2
- (CDKN2A, Cdkn2b, Cdkn2c, Cdkn2d) inhibits Cdk6:Ccnd2 {P at Thr280}:Cdk4:Ccnd3 {P at Thr283}:Ccnd1 {P at Thr286} complex
- (Ywhab, Ywhae, Ywhah, Ywhaq, Ywhaz, Ywhag) -- Cdc25b {P at Ser230}
- Cdk7:Ccnh complex leads to Cdk2
- Cdk7 leads to Cdk2
- Cdk7 leads to Cdk1 {P at Thr161, P at Tyr15}
- Cdk1 {P at Thr161, P at Tyr15} leads to Rb1
- (Skp1, Cdk6, Cul1, Rbx1) inhibits Ccne1:Ccne2:Cdk2 complex
- Ccne1:Ccne2:Cdk2 complex inhibits (Cdkn1c {P}, Cdkn1a, Cdkn1b {P at Thr187})
- Ccne1:Ccne2:Cdk2 complex inhibits Rb1 {P at Ser249}
- (Cdkn1c {P}, Cdkn1a, Cdkn1b {P at Thr187}) inhibits Cdk6:Ccnd2 {P at Thr280}:Cdk4:Ccnd3 {P at Thr283}:Ccnd1 {P at Thr286} complex
- (Cdkn1c {P}, Cdkn1a, Cdkn1b {P at Thr187}) inhibits Cdk2:Ccna1:Ccna2 complex
- (Cdkn1c {P}, Cdkn1a, Cdkn1b {P at Thr187}) inhibits Ccne1:Ccne2:Cdk2 complex
- Cdk2:Ccna1:Ccna2 complex inhibits Cdc6 {P at Ser74, P at Ser106, P at Ser54}
- Cdk2:Ccna1:Ccna2 complex inhibits Rb1 {P at Ser249}
- Cdk2:Ccna1:Ccna2 complex inhibits (E2f1, E2f2, Tfdp1, E2f3, Tfdp2)
- Cdc6 {P at Ser74, P at Ser106, P at Ser54} -- (Orc1, Orc2, Orc3, Orc4, Orc5, Orc6)
- (Orc1, Orc2, Orc3, Orc4, Orc5, Orc6) -- (Mcm2, Mcm3, Mcm4, Mcm5, Mcm6, Mcm7)
- (Orc1, Orc2, Orc3, Orc4, Orc5, Orc6) leads to [DNA biosynthesis] (dashed line)
- (Wee1, Wee2) inhibits Ccnb3:Ccnb2:Ccnb1:Cdk1 complex
- (Wee1, Wee2) inhibits Ccna2:Cdk1 {P at Thr161, P at Tyr15}:Ccna1 complex
- Cdc45 -- (Mcm2, Mcm3, Mcm4, Mcm5, Mcm6, Mcm7)
- (Hdac1, Hdac2) -- Rb1 {P at Ser249}
- Fzr1 {P} inhibits Ccnb3:Ccnb2:Ccnb1:Cdk1 complex
- (Cdc14b, Cdc14a) leads to Fzr1 {P}:Cdc20:Anapc10:Anapc13:Anapc2:Anapc4:Anapc5:Anapc7:Anapc11:Anapc1:Cdc23:Cdc16:Cdc27 complex
- (Cdc7, Dbf4) leads to (Mcm2, Mcm3, Mcm4, Mcm5, Mcm6, Mcm7)
- (Cdc25b {P at Ser230}, Cdc25c) leads to Cdk1
- Cdk1 leads to Plk1
- Plk1 leads to (Cdc25b {P at Ser230}, Cdc25c)
- Plk1 inhibits Pkmyt1
- Pkmyt1 inhibits Ccnb3:Ccnb2:Ccnb1:Cdk1 complex
- Pkmyt1 inhibits Ccna2:Cdk1 {P at Thr161, P at Tyr15}:Ccna1 complex

Also drawn, without a connecting line: Origin recognition complex (Orc1:Orc2:Orc3:Orc4:Orc5:Orc6 complex); Minichromosome maintenance complex (Mcm2:Mcm3:Mcm4:Mcm5:Mcm6:Mcm7 complex)

Gene products (119): Cdc7, Cdk7, Plk1, Cdkn2a, Mad2l2, Pcna, Cdk2, Gsk3b, Espl1, Mcm2, Trp53, Cdc25b, Cdc14b, Ccna1, Ccna2, Rb1, Hdac1, Mad1l1, Rbl2, Rbl1, Cdc45, Atm, Tgfb1, Ccnh, Pttg1, Chek2, Cdk1, Pkmyt1, Cdc20, Smad4, Ccne1, Cdc25c, Abl1, Ccne2, Atr, Sfn, Hdac2, Fzr1, Skp1, Ywhab, Gadd45a, Cdk6, Cdc6, Ep300, Cdkn1c, Skp2, Ccnd2, Bub3, Ywhae, Ywhah, Ccnb3, Ywhaq, Cdc14a, Ywhaz, Dbf4, Mcm3, Wee1, Mcm4, Mcm5, Cdk4, Mcm6, Prkdc, Mcm7, Anapc10, Orc1, Cdkn1a, Orc2, Orc3, Smad3, Orc4, Smc3, Orc5, Mdm2, Orc6, Smad2, Bub1, Tgfb2, Ccnd3, Tgfb3, Ccnb2, Ywhag, E2f4, Ccnb1, E2f5, Tfdp1, Chek1, Tfdp2, Myc, Zbtb17, Cdkn2b, Cdkn2c, Cdkn2d, Ccnd1, Cdkn1b, Cul1, Rbx1, E2f1, E2f2, E2f3, Gadd45b, Gadd45g, Cdc25a, Ttk, Smc1b, Smc1a, Stag1, Stag2, Rad21, Wee2, Anapc13, Anapc2, Anapc4, Anapc5, Anapc7, Anapc11, Anapc1, Cdc23, Cdc16, Cdc27

Linked pathways: MAPK signaling pathway; Apoptosis; DNA biosynthesis; Ubiquitin-mediated proteolysis
Diagram labels: Cohesin; Separin; Securin; R-point (start)
Notes on components:
- Cdc7: CDC7L1; CDC7 cell division cycle 7-like 1 (S. cerevisiae) [EC:2.7.1.-]
- Cdk7: CDK2; cyclin-dependent kinase 2 [EC:2.7.1.-]
- Plk1: PLK; polo-like kinase (Drosophila) [EC:2.7.1.-]
- Mad2l2: MAD2L2; MAD2 mitotic arrest deficient-like 2 (yeast)
- Pcna: PCNA; proliferating cell nuclear antigen
- Cdk2: CDK2; cyclin-dependent kinase 2 [EC:2.7.1.-]
- Gsk3b: GSK3B; glycogen synthase kinase 3 beta [EC:2.7.1.37]
- Espl1: ESPL1; extra spindle poles like 1 (S. cerevisiae
- Cdc25b {P at Ser230}: CDC25C; cell division cycle 25C [EC:3.1.3.48]
- Cdc14b: CDC14B; CDC14 cell division cycle 14 homolog B (S. cerevisiae
- Ccna1: CCNA1; cyclin A1
- Ccna2: CCNA2; cyclin A2
- Rb1: RB1; retinoblastoma 1 (including osteosarcoma)
- Hdac1: HDAC1; histone deacetylase 1
- Mad1l1: MAD1L1; MAD1 mitotic arrest deficient-like 1 (yeast
- Rbl2 {P at Ser672, P at Thr401, P at Ser1035}: RB1; retinoblastoma 1 (including osteosarcoma)
- Rbl1 {P at Ser640, P at Ser964, P at Ser975, P at Thr369}: RB1; retinoblastoma 1 (including osteosarcoma)
- Cdc45: CDC45L; CDC45 cell division cycle 45-like (S. cerevisiae)
- Atm: ATM; ataxia telangiectasia mutated (includes complementation groups A C and D) [EC:2.7.1.37]
- Ccnh: CCNH; cyclin H
- Pttg1: PTTG1; pituitary tumor-transforming
- Chek2 {P at Ser35, P at Thr68, P at Ser33}: CHEK2; CHK2 checkpoint homolog (S. pombe) [EC:2.7.1.-]
- Cdk1 {P at Thr161, P at Tyr15}: CDC2; cell division cycle 2 G1 to S and G2 to M [EC:2.7.1.-
- Pkmyt1: PKMYT1; membrane-associated tyrosine- and threonine-specific cdc2-inhibitory kinas
- Cdc20: CDC20; CDC20 cell division cycle 20 homolog (S. cerevisiae
- Smad4: MADH4; MAD mothers against decapentaplegic homolog 4 (Drosophila)
- Ccne1: CCNE1; cyclin E
- Cdc25c: CDC25B; cell division cycle 25B [EC:3.1.3.48]
- Abl1: ABL1; v-abl Abelson murine leukemia viral oncogene homolog 1 [EC:2.7.1.112
- Ccne2: CCNE2; cyclin E
- Atr: ATR; ataxia telangiectasia and Rad3 related
- Sfn: YWHAG; tyrosine 3-monooxygenase/tryptophan 5-monooxygenase activation protein gamma polypeptid
- Hdac2: HDAC2; histone deacetylase 2
- Pttg1: PTTG2; pituitary tumor-transforming
- Cdk6: CDK6; cyclin-dependent kinase 6 [EC:2.7.1.-]
- Cdc6 {P at Ser74, P at Ser106, P at Ser54}: CDC6; CDC6 cell division cycle 6 homolog (S. cerevisiae
- Ep300: EP300; E1A binding protein p300
- Cdkn1c {P}: CDKN1A; cyclin-dependent kinase inhibitor 1A (p21 Cip1)
- Skp2: SKP2; S-phase kinase-associated protein 2 (p45
- Ccnd2 {P at Thr280}: CCND2; cyclin D2
- Bub3: MAD2L1; MAD2 mitotic arrest deficient-like 1 (yeast)
- Ccnb3: CCNB3; cyclin B
- Cdc14a: CDC14A; CDC14 cell division cycle 14 homolog A (S. cerevisiae
- Dbf4: ASK; activator of S phase kinas
- Wee1: WEE1; WEE1+ homolog (S. pombe) [EC:2.7.1.112]
- Cdk4: CDK4; cyclin-dependent kinase 4 [EC:2.7.1.-]
- Prkdc: PRKDC; protein kinase DNA-activated catalytic polypeptide [EC:2.7.1.37]
- Smad3 {P at Thr179}: MADH3; MAD mothers against decapentaplegic homolog 3 (Drosophila)
- Smc3: SMC1L1; SMC1 structural maintenance of chromosomes 1-like 1 (yeast
- Mdm2: MDM2; Mdm2 transformed 3T3 cell double minute 2 p53 binding protein (mouse)
- Smad2 {P at Thr220}: MADH3; MAD mothers against decapentaplegic homolog 3 (Drosophila)
- Bub1: BUB1; BUB1 budding uninhibited by benzimidazoles 1 homolog (yeast) [EC:2.7.1.-]
- Ccnd3 {P at Thr283}: CCND3; cyclin D3
- Ccnb2: CCNB2; cyclin B2
- Ccnb1: CCNB1; cyclin B1
- Cdk1: CDC2; cell division cycle 2 G1 to S and G2 to M [EC:2.7.1.-
- Chek1 {P at Ser317, P at Ser345}: CHEK1; CHK1 checkpoint homolog (S. pombe) [EC:2.7.1.-]
- Ccnd1 {P at Thr286}: CCND3; cyclin D3
- Cdkn1b {P at Thr187}: CDKN1A; cyclin-dependent kinase inhibitor 1A (p21 Cip1)
- E2f1: E2F1; E2F transcription factor 1
- E2f2: E2F2; E2F transcription factor 2
- Tfdp1: TFDP1; transcription factor Dp-1
- E2f3: E2F3; E2F transcription factor 3
- Tfdp2: TFDP1; transcription factor Dp-1
- E2f4: E2F4; E2F transcription factor 4 p107/p130-binding
- E2f5: E2F5; E2F transcription factor 5 p130-binding
- Cdc25a {P at Thr507}: PRKDC; protein kinase DNA-activated catalytic polypeptide [EC:2.7.1.37]
- Ttk: BUB1B; BUB1 budding uninhibited by benzimidazoles 1 homolog beta (yeast) [EC:2.7.1.-]
- Mad1l1 {P}: MAD1L1; MAD1 mitotic arrest deficient-like 1 (yeast
- Smc1b: SMC1L1; SMC1 structural maintenance of chromosomes 1-like 1 (yeast
- Smc1a: SMC1L1; SMC1 structural maintenance of chromosomes 1-like 1 (yeast
- Stag1: SMC1L1; SMC1 structural maintenance of chromosomes 1-like 1 (yeast
- Stag2: SMC1L1; SMC1 structural maintenance of chromosomes 1-like 1 (yeast
- Rad21: ESPL1; extra spindle poles like 1 (S. cerevisiae
- Wee2: WEE1; WEE1+ homolog (S. pombe) [EC:2.7.1.112]
- Cdk6: SKP2; S-phase kinase-associated protein 2 (p45
- Orc1: SKP2; S-phase kinase-associated protein 2 (p45
- Orc2: SKP2; S-phase kinase-associated protein 2 (p45
- Orc3: SKP2; S-phase kinase-associated protein 2 (p45
- Orc4: SKP2; S-phase kinase-associated protein 2 (p45
- Orc5: SKP2; S-phase kinase-associated protein 2 (p45
- Orc6: SKP2; S-phase kinase-associated protein 2 (p45
- Mcm2: SKP2; S-phase kinase-associated protein 2 (p45
- Mcm3: SKP2; S-phase kinase-associated protein 2 (p45
- Mcm4: SKP2; S-phase kinase-associated protein 2 (p45
- Mcm5: SKP2; S-phase kinase-associated protein 2 (p45
- Mcm6: SKP2; S-phase kinase-associated protein 2 (p45
- Mcm7: SKP2; S-phase kinase-associated protein 2 (p45
References:
- Hornbeck PV et al. (2015) PhosphoSitePlus, 2014: mutations, PTMs and recalibrations. Nucleic Acids Res. PMID 25514926
- Canman CE et al. (1998) Activation of the ATM kinase by ionizing radiation and phosphorylation of p53. Science. PMID 9733515